A KEGG organism pathway
Organism: Deinococcus sonorensis (Prokaryotes > Bacteria > Deinococcota > Deinococcus)
Projected from a reference pathway through KEGG orthologs, so not all of it need apply to this organism.
Only part of this genome's gene assignments is listed here.

Reaction sequence 1:
(1) 5-Phospho-alpha-D-ribose 1-diphosphate + L-Glutamine => 5-Phosphoribosylamine. 5-Phosphoribosylamine + Diphosphate + L-Glutamate <=> L-Glutamine + 5-Phospho-alpha-D-ribose 1-diphosphate + H2O (R01072, EC 2.4.2.14). Catalysed by amidophosphoribosyltransferase: purF (ABOD76_07065).
(2) 5-Phosphoribosylamine => 5'-Phosphoribosylglycinamide. ATP + 5-Phosphoribosylamine + Glycine <=> ADP + Orthophosphate + 5'-Phosphoribosylglycinamide (R04144, EC 6.3.4.13). Catalysed by phosphoribosylamine---glycine ligase: purD (ABOD76_19655).
(3) 5'-Phosphoribosylglycinamide => 5'-Phosphoribosyl-N-formylglycinamide. 10-Formyltetrahydrofolate + 5'-Phosphoribosylglycinamide <=> Tetrahydrofolate + 5'-Phosphoribosyl-N-formylglycinamide (R04325, EC 2.1.2.2). Catalysed by phosphoribosylglycinamide formyltransferase 1: purN (ABOD76_16135).
(4) 5'-Phosphoribosyl-N-formylglycinamide => 2-(Formamido)-N1-(5'-phosphoribosyl)acetamidine. ATP + 5'-Phosphoribosyl-N-formylglycinamide + L-Glutamine + H2O <=> ADP + Orthophosphate + 2-(Formamido)-N1-(5'-phosphoribosyl)acetamidine + L-Glutamate (R04463, EC 6.3.5.3). Catalysed by phosphoribosylformylglycinamidine synthase subunit PurS: purS (ABOD76_07040); phosphoribosylformylglycinamidine synthase subunit PurQ / glutaminase: purQ (ABOD76_07050); phosphoribosylformylglycinamidine synthase subunit PurL: purL (ABOD76_07060).
(5) 2-(Formamido)-N1-(5'-phosphoribosyl)acetamidine => Aminoimidazole ribotide. ATP + 2-(Formamido)-N1-(5'-phosphoribosyl)acetamidine <=> ADP + Orthophosphate + Aminoimidazole ribotide (R04208, EC 6.3.3.1). Catalysed by phosphoribosylformylglycinamidine cyclo-ligase: purM (ABOD76_19460).
(6) Aminoimidazole ribotide => 5-Carboxyamino-1-(5-phospho-D-ribosyl)imidazole. ATP + Aminoimidazole ribotide + HCO3- <=> ADP + Orthophosphate + 5-Carboxyamino-1-(5-phospho-D-ribosyl)imidazole (R07404, EC 6.3.4.18). Catalysed by 5-(carboxyamino)imidazole ribonucleotide synthase: purK (ABOD76_12315).
(7) 5-Carboxyamino-1-(5-phospho-D-ribosyl)imidazole <=> 1-(5-Phospho-D-ribosyl)-5-amino-4-imidazolecarboxylate (R07405, EC 5.4.99.18). Catalysed by 5-(carboxyamino)imidazole ribonucleotide mutase: purE (ABOD76_12320).
(8) 1-(5-Phospho-D-ribosyl)-5-amino-4-imidazolecarboxylate <=> 1-(5'-Phosphoribosyl)-5-amino-4-(N-succinocarboxamide)-imidazole. ATP + 1-(5-Phospho-D-ribosyl)-5-amino-4-imidazolecarboxylate + L-Aspartate <=> ADP + Orthophosphate + 1-(5'-Phosphoribosyl)-5-amino-4-(N-succinocarboxamide)-imidazole (R04591, EC 6.3.2.6). Catalysed by phosphoribosylaminoimidazole-succinocarboxamide synthase: purC (ABOD76_07035).
(9) 1-(5'-Phosphoribosyl)-5-amino-4-(N-succinocarboxamide)-imidazole <=> 1-(5'-Phosphoribosyl)-5-amino-4-imidazolecarboxamide. 1-(5'-Phosphoribosyl)-5-amino-4-(N-succinocarboxamide)-imidazole <=> Fumarate + 1-(5'-Phosphoribosyl)-5-amino-4-imidazolecarboxamide (R04559, EC 4.3.2.2). Catalysed by adenylosuccinate lyase: purB (ABOD76_13040).
(10) 1-(5'-Phosphoribosyl)-5-amino-4-imidazolecarboxamide => 1-(5'-Phosphoribosyl)-5-formamido-4-imidazolecarboxamide. 10-Formyltetrahydrofolate + 1-(5'-Phosphoribosyl)-5-amino-4-imidazolecarboxamide <=> Tetrahydrofolate + 1-(5'-Phosphoribosyl)-5-formamido-4-imidazolecarboxamide (R04560, EC 2.1.2.3). Catalysed by phosphoribosylaminoimidazolecarboxamide formyltransferase / IMP cyclohydrolase: purH (ABOD76_16070).
(11) 1-(5'-Phosphoribosyl)-5-formamido-4-imidazolecarboxamide <=> IMP. IMP + H2O <=> 1-(5'-Phosphoribosyl)-5-formamido-4-imidazolecarboxamide (R01127, EC 3.5.4.10). Catalysed by phosphoribosylaminoimidazolecarboxamide formyltransferase / IMP cyclohydrolase: purH.

Reaction sequence 2:
(1) IMP => Xanthosine 5'-phosphate. IMP + NAD+ + H2O <=> Xanthosine 5'-phosphate + NADH + H+ (R01130, EC 1.1.1.205). Catalysed by IMP dehydrogenase: guaB (ABOD76_17580).
(2) Xanthosine 5'-phosphate => GMP. ATP + Xanthosine 5'-phosphate + Ammonia <=> AMP + Diphosphate + GMP (R01230, EC 6.3.5.2). Catalysed by GMP synthase (glutamine-hydrolysing): guaA (ABOD76_20075). Alternatively: ATP + Xanthosine 5'-phosphate + L-Glutamine + H2O <=> AMP + Diphosphate + GMP + L-Glutamate (R01231, EC 6.3.5.2). Catalysed by GMP synthase (glutamine-hydrolysing): guaA.
(3) GMP <=> GDP. ATP + GMP <=> ADP + GDP (R00332, EC 2.7.4.8). Catalysed by guanylate kinase: gmk (ABOD76_11420).
(4) GDP <=> GTP. ATP + GDP <=> ADP + GTP (R00330, EC 2.7.4.6). Catalysed by nucleoside-diphosphate kinase: ndk (ABOD76_06370).

Reaction sequence 3 (genes listed for only part of it):
(1) IMP => N6-(1,2-Dicarboxyethyl)-AMP. GTP + IMP + L-Aspartate <=> GDP + Orthophosphate + N6-(1,2-Dicarboxyethyl)-AMP (R01135, EC 6.3.4.4). Catalysed by adenylosuccinate synthase: ABOD76_13275.
(2) N6-(1,2-Dicarboxyethyl)-AMP => AMP. N6-(1,2-Dicarboxyethyl)-AMP <=> Fumarate + AMP (R01083, EC 4.3.2.2). Catalysed by adenylosuccinate lyase: purB.
(3) AMP <=> ADP. Reaction R00127 or R00333.
(4) ADP <=> ATP. ATP + NDP <=> ADP + Nucleoside triphosphate (R00331, EC 2.7.4.6). Catalysed by nucleoside-diphosphate kinase: ndk.

Reaction sequence 4 (genes listed for only part of it):
(1) AMP => IMP. Reaction R00181.
(2) IMP => Inosine. IMP + H2O <=> Inosine + Orthophosphate (R01126, EC 3.1.3.5). Catalysed by 5'/3'-nucleotidase: surE (ABOD76_10685).
(3) From the substrate of step 1: AMP => Adenosine. AMP + H2O <=> Adenosine + Orthophosphate (R00183, EC 3.1.3.5). Catalysed by 5'/3'-nucleotidase: surE.
(4) Adenosine => Inosine. Adenosine + H2O <=> Inosine + Ammonia (R01560, EC 3.5.4.4). Catalysed by purine-nucleoside/S-methyl-5'-thioadenosine phosphorylase / adenosine deaminase: pgeF (ABOD76_11855).
(5) Inosine <=> Hypoxanthine. Inosine + Orthophosphate <=> Hypoxanthine + alpha-D-Ribose 1-phosphate (R01863, EC 2.4.2.1). Catalysed by purine-nucleoside phosphorylase: ABOD76_19700; purine-nucleoside/S-methyl-5'-thioadenosine phosphorylase / adenosine deaminase: pgeF.
(6) Hypoxanthine => Xanthine. Hypoxanthine + NAD+ + H2O <=> Xanthine + NADH + H+ (R01768, EC 1.17.1.4). Catalysed by xanthine dehydrogenase large subunit: xdhB (ABOD76_10335).
(7) Xanthine => Urate. Xanthine + NAD+ + H2O <=> Urate + NADH + H+ (R02103, EC 1.17.1.4). Catalysed by xanthine dehydrogenase large subunit: xdhB.

Reaction sequence 5 (genes listed for only part of it):
(1) Xanthine => Urate. Reaction R02103 (xdhB), as in step 7 of reaction sequence 4.
(2) Urate => 5-Hydroxyisourate. Urate + Oxygen + H2O <=> 5-Hydroxyisourate + Hydrogen peroxide (R02106, EC 1.7.3.3). Catalysed by urate oxidase: pucL (ABOD76_10320).
(3) 5-Hydroxyisourate => 5-Hydroxy-2-oxo-4-ureido-2,5-dihydro-1H-imidazole-5-carboxylate. 5-Hydroxyisourate + H2O <=> 5-Hydroxy-2-oxo-4-ureido-2,5-dihydro-1H-imidazole-5-carboxylate (R06601, EC 3.5.2.17). Catalysed by 5-hydroxyisourate hydrolase: uraH (ABOD76_10325).
(4) 5-Hydroxy-2-oxo-4-ureido-2,5-dihydro-1H-imidazole-5-carboxylate => (S)-Allantoin. 5-Hydroxy-2-oxo-4-ureido-2,5-dihydro-1H-imidazole-5-carboxylate <=> (S)-Allantoin + CO2 (R06604, EC 4.1.1.97). Catalysed by 2-oxo-4-hydroxy-4-carboxy-5-ureidoimidazoline decarboxylase: uraD (ABOD76_10315).
(5) (S)-Allantoin <=> Allantoate. (S)-Allantoin + H2O <=> Allantoate (R02425, EC 3.5.2.5). Catalysed by allantoinase: allB (ABOD76_10350).
(6) Allantoate <=> Urea. Reaction R02422.

Reaction sequence 6:
(1) GMP => Guanosine. GMP + H2O <=> Guanosine + Orthophosphate (R01227, EC 3.1.3.5). Catalysed by 5'/3'-nucleotidase: surE.
(2) Guanosine <=> Guanine. Guanosine + Orthophosphate <=> Guanine + alpha-D-Ribose 1-phosphate (R02147, EC 2.4.2.1). Catalysed by purine-nucleoside phosphorylase: ABOD76_19700; purine-nucleoside/S-methyl-5'-thioadenosine phosphorylase / adenosine deaminase: pgeF.
(3) Guanine => Xanthine. Guanine + H2O <=> Xanthine + Ammonia (R01676, EC 3.5.4.3). Catalysed by guanine deaminase: guaD (ABOD76_10345).
(4) Xanthine => Urate. Reaction R02103 (xdhB), as in step 7 of reaction sequence 4.

Further reactions:
  Adenine => Hypoxanthine. Adenine + H2O <=> Hypoxanthine + Ammonia (R01244, EC 3.5.4.2). Catalysed by adenine deaminase: ABOD76_09555.
  Hypoxanthine => IMP. IMP + Diphosphate <=> Hypoxanthine + 5-Phospho-alpha-D-ribose 1-diphosphate (R01132, EC 2.4.2.8). Catalysed by hypoxanthine phosphoribosyltransferase: hpt (ABOD76_15285).
  Adenine <=> Deoxyadenosine. Deoxyadenosine + Orthophosphate <=> Adenine + 2-Deoxy-D-ribose 1-phosphate (R02557, EC 2.4.2.1). Catalysed by purine-nucleoside phosphorylase: ABOD76_19700.
  dADP <=> dATP. ATP + dADP <=> ADP + dATP (R01137, EC 2.7.4.6). Catalysed by nucleoside-diphosphate kinase: ndk.
  dAMP <=> Deoxyadenosine. dAMP + H2O <=> Deoxyadenosine + Orthophosphate (R02088, EC 3.1.3.5). Catalysed by 5'/3'-nucleotidase: surE.
  Deoxyinosine <=> Hypoxanthine. Deoxyinosine + Orthophosphate <=> Hypoxanthine + 2-Deoxy-D-ribose 1-phosphate (R02748, EC 2.4.2.1). Catalysed by purine-nucleoside phosphorylase: ABOD76_19700.
  Adenosine <=> Adenine. Adenosine + Orthophosphate <=> Adenine + alpha-D-Ribose 1-phosphate (R01561, EC 2.4.2.1). Catalysed by purine-nucleoside phosphorylase: ABOD76_19700; purine-nucleoside/S-methyl-5'-thioadenosine phosphorylase / adenosine deaminase: pgeF.
  Xanthine => Xanthosine 5'-phosphate. Xanthosine 5'-phosphate + Diphosphate <=> Xanthine + 5-Phospho-alpha-D-ribose 1-diphosphate (R02142, EC 2.4.2.22, 2.4.2.8). Catalysed by hypoxanthine phosphoribosyltransferase: hpt; xanthine phosphoribosyltransferase: xpt (ABOD76_12980).
  Xanthosine 5'-phosphate => Xanthosine. Xanthosine 5'-phosphate + H2O <=> Xanthosine + Orthophosphate (R02719, EC 3.1.3.5). Catalysed by 5'/3'-nucleotidase: surE.
  Xanthosine <=> Xanthine. Xanthosine + Orthophosphate <=> Xanthine + alpha-D-Ribose 1-phosphate (R02297, EC 2.4.2.1). Catalysed by purine-nucleoside phosphorylase: ABOD76_19700.
  (S)-Ureidoglycine => (S)-Ureidoglycolate. (S)-Ureidoglycine + H2O <=> (S)-Ureidoglycolate + Ammonia (R05554, EC 3.5.3.26). Catalysed by (S)-ureidoglycine aminohydrolase: allE (ABOD76_12340).
  Guanine => GMP. GMP + Diphosphate <=> Guanine + 5-Phospho-alpha-D-ribose 1-diphosphate (R01229, EC 2.4.2.22, 2.4.2.8). Catalysed by hypoxanthine phosphoribosyltransferase: hpt; xanthine phosphoribosyltransferase: xpt.
  dGDP <=> dGTP. ATP + dGDP <=> ADP + dGTP (R01857, EC 2.7.4.6). Catalysed by nucleoside-diphosphate kinase: ndk.
  dGTP => dGMP. dGTP + H2O <=> dGMP + Diphosphate (R01855, EC 3.6.1.-). Catalysed by XTP/dITP diphosphohydrolase: rdgB (ABOD76_16020).
  dGMP <=> Deoxyguanosine. dGMP + H2O <=> Deoxyguanosine + Orthophosphate (R01968, EC 3.1.3.5). Catalysed by 5'/3'-nucleotidase: surE.
  dGMP <=> dGDP. ATP + dGMP <=> ADP + dGDP (R02090, EC 2.7.4.8). Catalysed by guanylate kinase: gmk.
  N6-Succino-2-amino-2'-deoxyadenylate => dZMP. N6-Succino-2-amino-2'-deoxyadenylate <=> dZMP + Fumarate (R12851, EC 4.3.2.2). Catalysed by adenylosuccinate lyase: purB.
  dZMP => dZDP. dZMP + ATP <=> dZDP + ADP (R12852, EC 2.7.4.8). Catalysed by guanylate kinase: gmk.
  dZDP => dZTP. dZDP + ATP <=> dZTP + ADP (R12853, EC 2.7.4.6). Catalysed by nucleoside-diphosphate kinase: ndk.
  Deoxyguanosine <=> Guanine. Deoxyguanosine + Orthophosphate <=> Guanine + 2-Deoxy-D-ribose 1-phosphate (R01969, EC 2.4.2.1). Catalysed by purine-nucleoside phosphorylase: ABOD76_19700.
  dGTP => Deoxyguanosine. dGTP + H2O <=> Deoxyguanosine + Triphosphate (R01856, EC 3.1.5.1). Catalysed by dGTPase: ABOD76_06685.
  Guanosine 3'-diphosphate 5'-triphosphate <=> Guanosine 3',5'-bis(diphosphate). Guanosine 3'-diphosphate 5'-triphosphate + H2O <=> Guanosine 3',5'-bis(diphosphate) + Orthophosphate (R03409, EC 3.6.1.11, 3.6.1.40). Catalysed by exopolyphosphatase / guanosine-5'-triphosphate,3'-diphosphate pyrophosphatase: ABOD76_07265.
  ITP => IDP. ITP + H2O <=> IDP + Orthophosphate (R00719, EC 3.6.1.73). Catalysed by inosine/xanthosine triphosphatase: yjjX (ABOD76_16790).
  IDP <=> ITP. ATP + IDP <=> ADP + ITP (R00722, EC 2.7.4.6). Catalysed by nucleoside-diphosphate kinase: ndk.
  ITP => IMP. ITP + H2O <=> IMP + Diphosphate (R00720, EC 3.6.1.66). Catalysed by XTP/dITP diphosphohydrolase: rdgB.
  alpha-D-Ribose 1-phosphate <=> D-Ribose 5-phosphate (R01057, EC 5.4.2.2, 5.4.2.7). Catalysed by phosphoglucomutase: pgm (ABOD76_05840); phosphopentomutase: ABOD76_18595.
  XTP => Xanthosine 5'-phosphate. XTP + H2O <=> Xanthosine 5'-phosphate + Diphosphate (R02720, EC 3.6.1.66). Catalysed by XTP/dITP diphosphohydrolase: rdgB.
  dIDP <=> dITP. ATP + dIDP <=> ADP + dITP (R03530, EC 2.7.4.6). Catalysed by nucleoside-diphosphate kinase: ndk.
  dITP => 2'-Deoxyinosine 5'-phosphate. dITP + H2O <=> 2'-Deoxyinosine 5'-phosphate + Diphosphate (R03531, EC 3.6.1.66). Catalysed by XTP/dITP diphosphohydrolase: rdgB.
  3'-AMP => Adenosine. 3'-AMP + H2O <=> Adenosine + Orthophosphate (R01562, EC 3.1.3.6). Catalysed by 5'/3'-nucleotidase: surE.
  Guanosine 3'-phosphate => Guanosine. Guanosine 3'-phosphate + H2O <=> Guanosine + Orthophosphate (R02148, EC 3.1.3.6). Catalysed by 5'/3'-nucleotidase: surE.
  Sulfate => Adenylyl sulfate. ATP + Sulfate <=> Diphosphate + Adenylyl sulfate (R00529, EC 2.7.7.4). Catalysed by sulfate adenylyltransferase: sat (ABOD76_15870).
  Adenylyl sulfate => 3'-Phosphoadenylyl sulfate. ATP + Adenylyl sulfate <=> ADP + 3'-Phosphoadenylyl sulfate (R00509, EC 2.7.1.25). Catalysed by adenylylsulfate kinase: cysC (ABOD76_15880).

The pathway described above: Purine metabolism - Deinococcus sonorensis
KEGG pathway dsc00230
Class: Metabolism > Nucleotide metabolism

Modules complete in this genome:
  De novo purine biosynthesis, PRPP + glutamine => IMP (M00048)
  Adenine ribonucleotide biosynthesis, IMP => ADP,ATP (M00049)
  Guanine ribonucleotide biosynthesis, IMP => GDP,GTP (M00050)
